Acyl-CoA synthetase pathway

Organism: Salvia hispanica
Source: Plant Reactome R-SHI-1119623

Inferred computationally, by protein orthology, from the curated rice pathway; names of forms and residue numbers follow that pathway's proteins.

Part of: Fatty acid and lipid metabolism

Steps:

Reaction 1: a fatty acid+coenzyme A+ATP->a fatty acyl CoA+diphosphate+AMP
Inputs: a fatty acid + CoA-SH + ATP
Outputs: FACoA + PPi + AMP
Takes place in: cytosol
Catalyst: Long-chain-fatty-acid--CoA ligase., long-chain fatty acid-CoA ligase activity (EC 6.2.1.3)
Where:
  a fatty acid = fatty acid
  CoA-SH = coenzyme A(4-)
  FACoA = fatty acyl-CoA(4-)
  Long-chain-fatty-acid--CoA ligase. = any of g8233, g13496

Participating genes (2): g13496, g8233